Organism: Trichococcus patagoniensis. Proteins placed by automatic annotation (unreviewed entries).

Member: preQ1 synthase (EC 1.7.1.13). Genes: queF (C8U37_12412, A0A2T5IBA1)
  7-aminomethyl-7-carbaguanine + 2 NADP(+) = 7-cyano-7-carbaguanine + 2 NADPH + 3 H(+) [RHEA:13409]
Member: tRNA-guanosine(34) preQ1 transglycosylase (EC 2.4.2.29). Genes: tgt (C8U37_13310, A0A2T5I7Z8)
  7-aminomethyl-7-carbaguanine + guanosine(34) in tRNA = 7-aminomethyl-7-carbaguanosine(34) in tRNA + guanine [RHEA:24104]
Member: S-adenosylmethionine:tRNA ribosyltransferase-isomerase (EC 2.4.99.17). Genes: queA (C8U37_10749, A0A2T5ILH0)
  7-aminomethyl-7-carbaguanosine(34) in tRNA + S-adenosyl-L-methionine = epoxyqueuosine(34) in tRNA + adenine + L-methionine + 2 H(+) [RHEA:32155]

Pathway: tRNA-queuosine biosynthesis (trna modification) in Trichococcus patagoniensis.
